Cellular respiration > oxidative phosphorylation > NADH dehydrogenase complex
Zea mays, MapMan bin assignment (PLAZA 5.0)

Identifier: 2.4.1
Parent bin: Cellular respiration > oxidative phosphorylation
Child terms with annotated genes: Cellular respiration > oxidative phosphorylation > NADH dehydrogenase complex > module N (electron input) (5); Cellular respiration > oxidative phosphorylation > NADH dehydrogenase complex > module Q (electron output) (5); Cellular respiration > oxidative phosphorylation > NADH dehydrogenase complex > module P (proton translocation) (7); Cellular respiration > oxidative phosphorylation > NADH dehydrogenase complex > non-core modules (59); Cellular respiration > oxidative phosphorylation > NADH dehydrogenase complex > assembly (1)

Cellular respiration > oxidative phosphorylation > NADH dehydrogenase complex > module N (electron input) (5):
- LOC100191453 (NADH-ubiquinone oxidoreductase subunit)
- LOC100272681 (NADH dehydrogenase [ubiquinone] flavoprotein 2 mitochondrial)
- LOC100273176 (uncharacterized LOC100273176)
- LOC100280404 (NADH dehydrogenase [ubiquinone] iron-sulfur protein 1 mitochondrial)
- LOC100282384 (NADH-ubiquinone oxidoreductase 51 kDa subunit)

Cellular respiration > oxidative phosphorylation > NADH dehydrogenase complex > module Q (electron output) (5):
LOC100192583, LOC100127013, LOC118473450, LOC100283266, Zm00001eb213750

Cellular respiration > oxidative phosphorylation > NADH dehydrogenase complex > module P (proton translocation) (7):
- LOC118473842 (NADH-ubiquinone oxidoreductase chain 5-like)
- LOC118473340 (NADH-ubiquinone oxidoreductase chain 5)
- Zm00001eb442540
- Zm00001eb439010
- Zm00001eb440820
- LOC118473347 (NADH-ubiquinone oxidoreductase chain 5)
- Zm00001eb438010

Cellular respiration > oxidative phosphorylation > NADH dehydrogenase complex > non-core modules (59):
- LOC100191555 (uncharacterized LOC100191555)
- LOC100192083 (uncharacterized LOC100192083)
- LOC100192676 (uncharacterized LOC100192676)
- LOC100192845 (putative NADH dehydrogenase [ubiquinone] 1 alpha subcomplex subunit 12)
- LOC100193844 (NADH-ubiquinone oxidoreductase subunit)
- LOC100194239 (uncharacterized LOC100194239)
- LOC100217184 (Gamma carbonic anhydrase 1 mitochondrial)
- LOC100273493 (uncharacterized LOC100273493)
- LOC100274725 (NADH dehydrogenase [ubiquinone] 1 beta subcomplex subunit 8 mitochondrial)
- LOC100274836 (uncharacterized LOC100274836)
- LOC100275017 (NADH dehydrogenase [ubiquinone] 1 beta subcomplex subunit 2)
- LOC100275334 (uncharacterized LOC100275334)
- LOC100275447 (uncharacterized LOC100275447)
- LOC100275660 (complex I subunit)
- LOC100276139 (uncharacterized LOC100276139)
- LOC100276151 (F1F0-ATPase inhibitor protein)
- LOC100276678 (F1F0-ATPase inhibitor protein)
- LOC100276847 (NADH dehydrogenase [ubiquinone] 1 beta subcomplex subunit 10-A)
- LOC100278693 (uncharacterized LOC100278693)
- LOC100280596 (mitochondrial NADH ubiquinone oxidoreductase 13kD-like subunit)
- LOC100280838 (NADH-ubiquinone oxidoreductase 13 kDa-B subunit)
- LOC100281028 (NADH-ubiquinone oxidoreductase 18 kDa subunit)
- LOC100282004 (NADH ubiquinone oxidoreductase B22-like subunit)
- LOC100282030 (NADH-ubiquinone oxidoreductase B16.6 subunit)
- LOC100282224 (NADH-ubiquinone oxidoreductase B16.6 subunit)
- LOC100282690 (uncharacterized LOC100282690)
- LOC100283003 (NADH-ubiquinone oxidoreductase 10.5 kDa subunit)
- LOC100283425 (uncharacterized LOC100283425)
- LOC100283792 (NADH-ubiquinone oxidoreductase 10.5 kDa subunit)
- LOC100283857 (mitochondrial NADH ubiquinone oxidoreductase 29 kDa subunit)
- LOC100284802 (NADH ubiquinone oxidoreductase 13kD pseudogene)
- LOC100285005 (NADH-ubiquinone oxidoreductase 13 kDa-B subunit)
- LOC100285721 (NADH-ubiquinone oxidoreductase subunit B17.2)
- LOC100285915 (uncharacterized LOC100285915)
- LOC100381333 (uncharacterized LOC100381333)
- LOC100382844 (Gamma carbonic anhydrase 2 mitochondrial)
- LOC100382870 (NADH dehydrogenase [ubiquinone] 1 alpha subcomplex subunit 8-B)
- LOC103630468 (F1N21.17)
- LOC103634509 (NADH dehydrogenase [ubiquinone] 1 alpha subcomplex subunit 8-B)
- LOC103634649 (gamma carbonic anhydrase 1, mitochondrial-like)
- LOC103636535 (uncharacterized LOC103636535)
- LOC103637583 (proline-, glutamic acid- and leucine-rich protein 1-like)
- LOC103641650 (F1N21.17)
- LOC107548104 (uncharacterized LOC107548104)
- Zm00001eb041720
- Zm00001eb053240
- Zm00001eb053260
- Zm00001eb105410
- Zm00001eb181170
- Zm00001eb182520
- Zm00001eb203220
- Zm00001eb203730
- Zm00001eb290920
- Zm00001eb305890
- Zm00001eb320330
- Zm00001eb341140
- Zm00001eb343400
- Zm00001eb353890
- Zm00001eb416000

Cellular respiration > oxidative phosphorylation > NADH dehydrogenase complex > assembly (1):
LOC103631682
